Pathway: Neuroactive ligand signaling - Nicotiana sylvestris (wood tobacco)
KEGG pathway nsy04082
Organism: Nicotiana sylvestris (wood tobacco) (Eukaryotes > Plants > Eudicots > Nightshade family)
The steps and any description are KEGG's general ones. This genome's genes are matched to them by orthology.
Class: Environmental Information Processing > Signaling molecules and interaction

Interactions and regulation (reference wiring, genes placed by orthology)
- Key: -> activation, -| inhibition, => induced expression, =| repressed expression, --- binding, -+- dissociation, ..> indirect effect, -/- lost interaction, ... state change.
- 4-Aminobutanoate is linked to 104213146 [SLC32A] group (104213146 [SLC32A], 104220320 [SLC32A], 104223819 [SLC32A], 104224176 [SLC32A], 104227906 [SLC32A], 104231624 [SLC32A], 104240256 [SLC32A], 104241235 [SLC32A]) (relation type not given)
- Glycine is linked to 104213146 [SLC32A] group (relation type not given)

Genes
- 104228583: guanine nucleotide-binding protein subunit beta-2-like isoform X1 [K04536]
- 104246719: guanine nucleotide-binding protein subunit beta-1 [K04536]
- 104213146: amino acid transporter AVT1J-like [K15015]
- 104220320: amino acid transporter AVT1C-like [K15015]
- 104223819: amino acid transporter AVT1J-like isoform X1 [K15015]
- 104224176: amino acid transporter AVT1D-like isoform X1 [K15015]
- 104227906: amino acid transporter AVT1A-like isoform X1 [K15015]
- 104231624: amino acid transporter AVT1C-like [K15015]
- 104240256: amino acid transporter AVT1A isoform X2 [K15015]
- 104241235: LOW QUALITY PROTEIN: amino acid transporter AVT1I-like [K15015]
